Necroptosis - Mastomys coucha (southern multimammate mouse)
KEGG pathway mcoc04217
Organism: Mastomys coucha (southern multimammate mouse) (Eukaryotes > Animals > Mammals > Rodents)
Derived from the reference map by orthology, which does not show that the pathway is active here.
Class: Cellular Processes > Cell growth and death

Necroptosis is a programmed form of necrosis. It can be initiated by different stimuli, such as tumor necrosis factor (TNF), TNF-related apoptosis-inducing ligand (TRAIL), Fas ligand (FasL), interferon (IFN), LPS, viral DNA or RNA, DNA-damage agent and requires the kinase activity of receptor-interacting protein 1 (RIPK1) and RIPK3. Its execution involves ROS generation, calcium overload, the opening of the mitochondrial permeability transition pore, mitochondrial fission, inflammatory response and chromatinolysis. Necroptosis participates in many pathogenesis of diseases, including neurological diseases, retinal disorders, acute kidney injury, inflammatory diseases and microbial infections.

[Interactions and regulation (reference wiring, genes placed by orthology)]
* Tnf activates Tnfrsf1a.
* Tnfrsf1a activates Tradd.
* Tradd binds Traf2/Traf5 and Ripk1.
* Traf2/Traf5 binds the complex of Xiap/116072766 [BIRC2_3]/116072810 [BIRC2_3] + Rbck1/Rnf31/Sharpin.
* The complex of Xiap/116072766 [BIRC2_3]/116072810 [BIRC2_3] + Rbck1/Rnf31/Sharpin inhibits Ripk1 by ubiquitination.
* Tnfsf10 activates 116084931 [TNFRSF10A_B].
* 116084931 [TNFRSF10A_B] activates Ripk1.
* Rbck1/Rnf31/Sharpin binds Xiap/116072766 [BIRC2_3]/116072810 [BIRC2_3] and Spata2l/Spata2.
* Spata2l/Spata2 activates Cyld.
* Cyld activates Ripk1.
* Ripk1 activates Ripk3 by phosphorylation.
* Ripk3 activates Cybb.
* Ripk3 activates Camk2g group (Camk2g, Camk2d, Camk2a, Camk2b), Glud1, Glul, Pygm/Pygl/Pygb and Mlkl by phosphorylation.
* Ripk3 indirectly activates Calcium cation.
* Ripk3 indirectly activates Smpd1 and Mapk8/Mapk10/Mapk9.
* Cybb activates Camk2g group.
* Camk2g group indirectly activates the complex of Slc25a31 group (Slc25a31, Slc25a4, Slc25a5, 116068035 [SLC25A4S], 116068749 [SLC25A4S]) + Vdac1 group (Vdac1, Vdac2, Vdac3, 116099029 [VDAC1]) + Ppid.
* Mapk8/Mapk10/Mapk9 indirectly inhibits Fth1 group (Fth1, Fthl18, Ftl, 116101450 [FTH1], 116071943 [FTL]).
* Calcium cation activates Pla2g4c group (Pla2g4c, Pla2g4a, Pla2g4b, Pla2g4e, Pla2g4f, Pla2g4d) and Capn1/Capn2.
* Mlkl activates Pgam5 and Nlrp3.
* Nlrp3 binds the complex of 116103048 [PYCARD] + 116072579 [CASP1].
* Pgam5 activates Dnm1l by dephosphorylation.
* Fadd binds Casp8.
* Casp8 inhibits Cyld, Ripk1 and Ripk3.
* Cflar inhibits Casp8.
* The complex of Vdac1 group + Ppid binds Slc25a31 group.
* Faslg activates Fas.
* Ifnb1 group (Ifnb1, Ifng, 116095401 [IFNA], 116095403 [IFNA], 116095406 [IFNA], 116095408 [IFNA], 116095410 [IFNA], 116095416 [IFNA], 116095417 [IFNA], 116095418 [IFNA], 116095419 [IFNA], 116095420 [IFNA], 116095421 [IFNA], 116096218 [IFNA]) activates Ifnar1 group (Ifnar1, Ifnar2, Ifngr1, Ifngr2).
* Ifnar1 group activates Jak1 group (Jak1, Jak2, Jak3, Tyk2).
* Jak1 group activates Stat1 group (Stat1, Stat2, Stat3, Stat4, Stat5b, Stat6, 116078736 [STAT5A]).
* Stat1 group induces expression of Eif2ak2 and Ripk1.
* Ripk1 indirectly inhibits Slc25a31 group.
* Eif2ak2 activates Ripk1.
* Tlr4 activates Ticam2.
* Ticam2 activates Ticam1.
* Ticam1 activates Ripk3.
* Irf9 binds Stat1 group.
* Usp21 activates Ripk1.
* Sqstm1 activates Ripk1.
* Hsp90ab1/Hsp90aa1 activates Ripk1 and Ripk3.
* Zbp1 activates Ripk3.
* Tnfaip3 inhibits Ripk3.
* Parp1 activates Calcium cation.
* Capn1/Capn2 activates Bid.
* Bid activates Bax.
* Bax activates Aifm1.
* Tlr3 activates Ticam1.
* Bcl2 inhibits Bax.
* Hsp90ab1/Hsp90aa1 activates Mlkl.
* 116099722 [H2A] group (116099722 [H2A], 116082010 [H2A], 116082014 [H2A], 116082015 [H2A], 116082016 [H2A], 116082018 [H2A], 116082019 [H2A], 116082075 [H2A], 116082533 [H2A], 116082537 [H2A], 116082538 [H2A], 116082539 [H2A], 116092327 [H2A], 116074310 [H2A], 116082764 [H2A], 116093837 [H2A], 116093445 [H2A], 116093446 [H2A], 116069286 [H2A], 116069537 [H2A], 116069580 [H2A], 116078893 [H2A], 116089502 [H2A], 116072657 [H2A]) binds the complex of Aifm1 + Ppia/116091610 [PPIA]/116091806 [PPIA].
* Chmp2a group (Chmp2a, Chmp2b, Chmp4b, Chmp4c, Chmp6, Vps4b, Vps4a, Chmp1b, Chmp1a, Chmp5, Chmp7, 116094079 [CHMP1]) binds Mlkl.
* Mlkl activates Trpm7.
* 116072579 [CASP1] activates Il1b.

[Genes]
* Tnf (116074547): tumor necrosis factor isoform X1 [K03156]
* Tnfrsf1a (116099614): tumor necrosis factor receptor superfamily member 1A [K03158]
* Tradd (116070032): tumor necrosis factor receptor type 1-associated DEATH domain protein [K03171]
* Traf2 (116089826): TNF receptor-associated factor 2 [K03173; EC 2.3.2.27]
* Traf5 (116069008): TNF receptor-associated factor 5 [K09849]
* Ripk1 (116082569): receptor-interacting serine/threonine-protein kinase 1 [K02861; EC 2.7.11.1]
* 116072766: baculoviral IAP repeat-containing protein 3 isoform X1 [K16060]
* 116072810: baculoviral IAP repeat-containing protein 2 isoform X1 [K16060]
* Xiap (116079101): E3 ubiquitin-protein ligase XIAP [K04725; EC 2.3.2.27]
* Rbck1 (116091162): ranBP-type and C3HC4-type zinc finger-containing protein 1 isoform X1 [K10630; EC 2.3.2.31]
* Rnf31 (116084366): E3 ubiquitin-protein ligase RNF31 isoform X1 [K11974; EC 2.3.2.31]
* Sharpin (116074589): sharpin [K20894]
* Spata2l (116070355): spermatogenesis-associated protein 2-like protein [K17595]
* Spata2 (116091425): spermatogenesis-associated protein 2 [K17595]
* Cyld (116069824): ubiquitin carboxyl-terminal hydrolase CYLD isoform X1 [K08601; EC 3.4.19.12]
* Fadd (116103283): FAS-associated death domain protein [K02373]
* Casp8 (116088467): caspase-8 [K04398; EC 3.4.22.61]
* Cflar (116088466): CASP8 and FADD-like apoptosis regulator isoform X1 [K04724]
* Ripk3 (116084409): receptor-interacting serine/threonine-protein kinase 3 [K08847; EC 2.7.11.1]
* Cybb (116069354): NADPH oxidase 2 [K21421; EC 1.-.-.-]
* Camk2g (116084777): calcium/calmodulin-dependent protein kinase type II subunit gamma isoform X1 [K04515; EC 2.7.11.17]
* Camk2d (116093748): calcium/calmodulin-dependent protein kinase type II subunit delta isoform X1 [K04515; EC 2.7.11.17]
* Camk2a (116087223): calcium/calmodulin-dependent protein kinase type II subunit alpha isoform X1 [K04515; EC 2.7.11.17]
* Camk2b (116069264): calcium/calmodulin-dependent protein kinase type II subunit beta isoform X1 [K04515; EC 2.7.11.17]
* Slc25a31 (116094815): ADP/ATP translocase 4 [K05863]
* 116068035: solute carrier family 25 (mitochondrial adenine nucleotide translocator), member 4/5/6/31 [K05863]
* 116068749: solute carrier family 25 (mitochondrial adenine nucleotide translocator), member 4/5/6/31 [K05863]
* Slc25a4 (116069234): ADP/ATP translocase 1 [K05863]
* Slc25a5 (116091233): ADP/ATP translocase 2 [K05863]
* Ppid (116093017): peptidyl-prolyl cis-trans isomerase D isoform X1 [K05864; EC 5.2.1.8]
* 116099029: voltage-dependent anion channel protein 1 [K05862]
* Vdac1 (116078655): voltage-dependent anion-selective channel protein 1 [K05862]
* Vdac2 (116084380): voltage-dependent anion-selective channel protein 2 [K15040]
* Vdac3 (116069012): voltage-dependent anion-selective channel protein 3 isoform X1 [K15041]
* Glud1 (116085354): glutamate dehydrogenase 1, mitochondrial isoform X1 [K00261; EC 1.4.1.3]
* Glul (116101519): LOW QUALITY PROTEIN: glutamine synthetase [K01915; EC 6.3.1.2]
* Pygm (116103451): glycogen phosphorylase, muscle form isoform X1 [K00688; EC 2.4.1.1]
* Pygl (116079987): glycogen phosphorylase, liver form [K00688; EC 2.4.1.1]
* Pygb (116091133): glycogen phosphorylase, brain form [K00688; EC 2.4.1.1]
* Mapk8 (116085336): mitogen-activated protein kinase 8 isoform X1 [K04440; EC 2.7.11.24]
* Mapk10 (116067982): mitogen-activated protein kinase 10 isoform X1 [K04440; EC 2.7.11.24]
* Mapk9 (116076765): mitogen-activated protein kinase 9 isoform X1 [K04440; EC 2.7.11.24]
* Fth1 (116103541): ferritin heavy chain [K00522; EC 1.16.3.1]
* 116101450: LOW QUALITY PROTEIN: ferritin, mitochondrial-like [K00522; EC 1.16.3.1]
* Fthl18 (116091577): ferritin, heavy polypeptide-like 18 [K00522; EC 1.16.3.1]
* Ftl (116102202): ferritin light chain [K13625]
* 116071943: ferritin light chain 1-like isoform X1 [K13625]
* Pla2g4c (116100272): cytosolic phospholipase A2 gamma [K16342; EC 3.1.1.4]
* Pla2g4a (116100719): cytosolic phospholipase A2 [K16342; EC 3.1.1.4]
* Pla2g4b (116090743): cytosolic phospholipase A2 beta isoform X1 [K16342; EC 3.1.1.4]
* Pla2g4e (116090754): cytosolic phospholipase A2 epsilon isoform X1 [K16342; EC 3.1.1.4]
* Pla2g4f (116090758): cytosolic phospholipase A2 zeta isoform X1 [K16342; EC 3.1.1.4]
* Pla2g4d (116090760): cytosolic phospholipase A2 delta [K16342; EC 3.1.1.4]
* Capn1 (116103425): calpain-1 catalytic subunit [K01367; EC 3.4.22.52]
* Capn2 (116068107): calpain-2 catalytic subunit [K03853; EC 3.4.22.53]
* Smpd1 (116102729): sphingomyelin phosphodiesterase [K12350; EC 3.1.4.12]
* Mlkl (116070196): mixed lineage kinase domain-like protein [K08849; EC 2.7.11.1]
* Pgam5 (116068121): serine/threonine-protein phosphatase PGAM5, mitochondrial isoform X1 [K15637; EC 3.1.3.16]
* Dnm1l (116085631): dynamin-1-like protein isoform X1 [K17065; EC 3.6.5.5]
* Nlrp3 (116078316): NACHT, LRR and PYD domains-containing protein 3 isoform X1 [K12800]
* 116103048: apoptosis-associated speck-like protein containing a CARD [K12799]
* 116072579: caspase-1 [K01370; EC 3.4.22.36]
* Il1b (116090916): interleukin-1 beta [K04519]
* Chmp2a (116101657): charged multivesicular body protein 2a [K12191]
* Chmp2b (116086049): charged multivesicular body protein 2b [K12192]
* Chmp4b (116091221): charged multivesicular body protein 4b [K12194]
* Chmp4c (116094942): charged multivesicular body protein 4c [K24782]
* Chmp6 (116078417): charged multivesicular body protein 6 [K12195]
* Vps4b (116097347): vacuolar protein sorting-associated protein 4B [K12196]
* Vps4a (116070112): vacuolar protein sorting-associated protein 4A [K12196]
* 116094079: charged multivesicular body protein 1b-2-like [K12197]
* Chmp1b (116087295): charged multivesicular body protein 1b [K12197]
* Chmp1a (116070357): charged multivesicular body protein 1a [K12197]
* Chmp5 (116095827): charged multivesicular body protein 5 [K12198]
* Chmp7 (116085426): charged multivesicular body protein 7 [K15053]
* Trpm7 (116090864): transient receptor potential cation channel subfamily M member 7 isoform X1 [K04982; EC 2.7.11.1]
* Il1a (116090915): interleukin-1 alpha [K04383]
* Il33 (116103724): interleukin-33 isoform X1 [K12967]
* Hmgb1 (116104720): high mobility group protein B1 [K10802]
* Tnfsf10 (116095017): tumor necrosis factor ligand superfamily member 10 [K04721]
* 116084931: tumor necrosis factor receptor superfamily member 10B-like [K04722]
* Faslg (116070785): tumor necrosis factor ligand superfamily member 6 [K04389]
* Fas (116103761): tumor necrosis factor receptor superfamily member 6 [K04390]
* 116095401: interferon alpha [K05414]
* 116095403: interferon alpha [K05414]
* 116095406: interferon alpha [K05414]
* 116095408: interferon alpha [K05414]
* 116095410: interferon alpha [K05414]
* 116095416: interferon alpha-1-like [K05414]
* 116095417: interferon alpha [K05414]
* 116095418: interferon alpha [K05414]
* 116095419: interferon alpha [K05414]
* 116095420: interferon alpha [K05414]
* 116095421: interferon alpha [K05414]
* 116096218: interferon alpha [K05414]
* Ifnb1 (116095400): interferon beta [K05415]
* Ifng (116076208): interferon gamma [K04687]
* Ifnar1 (116086128): interferon alpha/beta receptor 1 [K05130]
* Ifnar2 (116086124): interferon alpha/beta receptor 2 isoform X1 [K05131]
* Ifngr1 (116097807): interferon gamma receptor 1 isoform X1 [K05132]
* Ifngr2 (116086134): interferon gamma receptor 2 isoform X1 [K05133]
* Jak1 (116096295): tyrosine-protein kinase JAK1 [K11217; EC 2.7.10.2]
* Jak2 (116103711): tyrosine-protein kinase JAK2 isoform X1 [K04447; EC 2.7.10.2]
* Jak3 (116069528): tyrosine-protein kinase JAK3 [K11218; EC 2.7.10.2]
* Tyk2 (116073782): non-receptor tyrosine-protein kinase TYK2 isoform X1 [K11219; EC 2.7.10.2]
* Stat1 (116088407): signal transducer and activator of transcription 1-alpha/beta [K11220]
* Stat2 (116076236): signal transducer and activator of transcription 2 [K11221]
* Stat3 (116076801): signal transducer and activator of transcription 3 isoform X1 [K04692]
* Stat4 (116088411): signal transducer and activator of transcription 4 isoform X1 [K11222]
* 116078736: signal transducer and activator of transcription 5A [K11223]
* Stat5b (116078734): signal transducer and activator of transcription 5B [K11224]
* Stat6 (116076456): signal transducer and activator of transcription 6 isoform X1 [K11225]
* Irf9 (116084367): interferon regulatory factor 9 [K04693]
* Eif2ak2 (116080069): interferon-induced, double-stranded RNA-activated protein kinase [K16195; EC 2.7.11.1]
* Tlr4 (116096145): toll-like receptor 4 [K10160]
* Ticam2 (116087132): TIR domain-containing adapter molecule 2 [K05409]
* Ticam1 (116075485): TIR domain-containing adapter molecule 1 isoform X1 [K05842]
* Tlr3 (116069217): toll-like receptor 3 isoform X1 [K05401]
* Zbp1 (116091483): Z-DNA-binding protein 1 isoform X1 [K12965]
* Usp21 (116103374): ubiquitin carboxyl-terminal hydrolase 21 [K21634; EC 3.4.19.12]
* Sqstm1 (116077040): sequestosome-1 isoform X1 [K14381]
* Hsp90ab1 (116074367): heat shock protein HSP 90-beta [K04079]
* Hsp90aa1 (116081114): heat shock protein HSP 90-alpha [K04079]
* Tnfaip3 (116097806): tumor necrosis factor alpha-induced protein 3 isoform X1 [K11859; EC 3.4.19.12]
* Parp1 (116104693): poly [ADP-ribose] polymerase 1 [K24070; EC 2.4.2.30]
* Bid (116099518): BH3-interacting domain death agonist isoform X1 [K04726]
* Bax (116102201): apoptosis regulator BAX isoform X1 [K02159]
* Aifm1 (116080318): apoptosis-inducing factor 1, mitochondrial isoform X1 [K04727; EC 1.-.-.-]
* 116099722: histone H2A.J [K11251]
* 116082010: histone H2A type 1-B/E [K11251]
* 116082014: histone H2A type 1-B/E [K11251]
* 116082015: histone H2A type 1-F [K11251]
* 116082016: histone H2A type 1-B/E [K11251]
* 116082018: histone H2A type 1-B/E-like [K11251]
* 116082019: histone H2A type 1-B/E [K11251]
* 116082075: histone H2A type 4 [K11251]
* 116082533: histone H2A type 1-B/E [K11251]
* 116082537: histone H2A type 1-B/E [K11251]
* 116082538: histone H2A type 1-B/E [K11251]
* 116082539: histone H2A type 1-H [K11251]
* 116092327: histone H2A-Bbd type 2/3-like [K11251]
* 116074310: core histone macro-H2A.2 [K11251]
* 116082764: core histone macro-H2A.1 isoform X1 [K11251]
* 116093837: histone H2A.Z [K11251]
* 116093445: histone H2A type 2-B [K11251]
* 116093446: histone H2A type 2-C [K11251]
* 116069286: histone H2A-Bbd type 1-like [K11251]
* 116069537: histone H2A-Bbd type 1-like [K11251]
* 116069580: histone H2A.V isoform X1 [K11251]
* 116078893: histone H2A type 3 [K11251]
* 116089502: histone H2A.V-like [K11251]
* 116072657: histone H2AX [K11251]
* Ppia (116069535): peptidyl-prolyl cis-trans isomerase A [K03767; EC 5.2.1.8]
* 116091610: peptidyl-prolyl cis-trans isomerase A-like [K03767; EC 5.2.1.8]
* 116091806: peptidyl-prolyl cis-trans isomerase A-like [K03767; EC 5.2.1.8]
* Bcl2 (116097315): apoptosis regulator Bcl-2 [K02161]

[Compounds on the reference map, across all species]
ATP; Hydrogen peroxide; Calcium cation; N-Acylsphingosine; Arachidonate; Magnesium cation; Sphingosine; Sphingomyelin; N-Methyl-N'-nitro-N-nitrosoguanidine; Hydroxyl radical

[Related pathways]
* Alanine, aspartate and glutamate metabolism; Apoptosis; TNF signaling pathway; Glucagon signaling pathway
